Transport, extracellular in Actinomyces europaeus UMB0652 ERR1203664 17957 1 76 1
Subsystem of AGORA2 Actinomyces europaeus UMB0652 ERR1203664 17957 1 76 1, a genome-scale metabolic model of Actinomyces europaeus UMB0652 ERR1203664 17957 1 76 1, version 2.01. It holds 119 reactions and 69 genes.

1. meso-2,6-Diaminoheptanedioate transport via proton symport, reversible (26DAPt2r)
   meso-2,6-Diaminoheptanedioate [extracellular space] + H+ [extracellular space] <=> meso-2,6-Diaminoheptanedioate [cytosol] + H+ [cytosol]

2. Acetaldehyde Reversible Transport (ACALDt)
   Acetaldehyde [extracellular space] <=> Acetaldehyde [cytosol]
   MetaNetX MNXR95212

3. N-Acetyl-D-glucosamine transport via PEP:Pyr PTS (ACGApts), EC 2.7.1.69
   N-acetyl-D-glucosamine [extracellular space] + Phosphoenolpyruvate [cytosol] => N-acetyl-D-glucosamine 6-phosphate(2-) [cytosol] + Pyruvate [cytosol]
   Genes: CJ185_RS04765 and unknown genes
   MetaNetX MNXR81468

4. acetate transporter (ACtr)
   Acetate [extracellular space] <=> Acetate [cytosol]

5. L-alanyl-L-aspartate transport via ABC system (ALAASPabc)
   L-alanyl-L-aspartate [extracellular space] + ATP [cytosol] + H2O [cytosol] => ADP [cytosol] + L-alanyl-L-aspartate [cytosol] + H+ [cytosol] + phosphate [cytosol]
   Genes: (CJ185_RS07025 or CJ185_RS06085) or CJ185_RS07030 or CJ185_RS05550 or CJ185_RS07020
   MetaNetX MNXR66728

6. L-alanyl-L-glutamine transport via ABC system (ALAGLNabc)
   L-alanyl-L-glutamine [extracellular space] + ATP [cytosol] + H2O [cytosol] => ADP [cytosol] + L-alanyl-L-glutamine [cytosol] + H+ [cytosol] + phosphate [cytosol]
   Genes: (CJ185_RS06085 or CJ185_RS07025) or CJ185_RS07030 or CJ185_RS05550 or CJ185_RS07020
   MetaNetX MNXR66733

7. L-alanyl-L-glutamate transport via ABC system (ALAGLUabc)
   L-alanyl-L-glutamate [extracellular space] + ATP [cytosol] + H2O [cytosol] => ADP [cytosol] + L-alanyl-L-glutamate [cytosol] + H+ [cytosol] + phosphate [cytosol]
   Genes: (CJ185_RS07025 or CJ185_RS06085) or CJ185_RS07030 or CJ185_RS05550 or CJ185_RS07020
   MetaNetX MNXR27782

8. L-alanylglycine transport via ABC system (ALAGLYabc)
   L-alanylglycine [extracellular space] + ATP [cytosol] + H2O [cytosol] => ADP [cytosol] + L-alanylglycine [cytosol] + H+ [cytosol] + phosphate [cytosol]
   Genes: (CJ185_RS06085 or CJ185_RS07025) or CJ185_RS07030 or CJ185_RS05550 or CJ185_RS07020
   MetaNetX MNXR66734

9. L-alanyl-L-histidine transport via ABC system (ALAHISabc)
   L-alanyl-L-histidine [extracellular space] + ATP [cytosol] + H2O [cytosol] => ADP [cytosol] + L-alanyl-L-histidine [cytosol] + H+ [cytosol] + phosphate [cytosol]
   Genes: (CJ185_RS06085 or CJ185_RS07025) or CJ185_RS07030 or CJ185_RS05550 or CJ185_RS07020
   MetaNetX MNXR66735

10. L-alanyl-L-leucine transport via ABC system (ALALEUabc)
   L-alanyl-L-leucine [extracellular space] + ATP [cytosol] + H2O [cytosol] => ADP [cytosol] + L-alanyl-L-leucine [cytosol] + H+ [cytosol] + phosphate [cytosol]
   Genes: (CJ185_RS07025 or CJ185_RS06085) or CJ185_RS07030 or CJ185_RS05550 or CJ185_RS07020
   MetaNetX MNXR66736

11. L-alanyl-L-threonine transport via ABC system (ALATHRabc)
   L-alanyl-L-threonine [extracellular space] + ATP [cytosol] + H2O [cytosol] => ADP [cytosol] + L-alanyl-L-threonine [cytosol] + H+ [cytosol] + phosphate [cytosol]
   Genes: (CJ185_RS06085 or CJ185_RS07025) or CJ185_RS07030 or CJ185_RS05550 or CJ185_RS07020
   MetaNetX MNXR79909

12. L-Alanine Reversible Transport via Proton Symport (ALAt2r)
   L-alanine [extracellular space] + H+ [extracellular space] <=> L-alanine [cytosol] + H+ [cytosol]
   MetaNetX MNXR95704

13. Allatoin transport in via proton symport (ALLTNt2r)
   Allantoin [extracellular space] + H+ [extracellular space] <=> Allantoin [cytosol] + H+ [cytosol]
   Genes: CJ185_RS04180
   MetaNetX MNXR81660

14. arbutin transport via PEP:Pyr PTS (ARBTpts)
   Arbutin [extracellular space] + Phosphoenolpyruvate [cytosol] => Arbutin 6-phosphate [cytosol] + Pyruvate [cytosol]
   Genes: CJ185_RS04765 and unknown genes
   MetaNetX MNXR27756

15. L-arabinose transport via ABC system (ARBabc), EC 3.6.3.17
   L-arabinose [extracellular space] + ATP [cytosol] + H2O [cytosol] => ADP [cytosol] + L-arabinose [cytosol] + H+ [cytosol] + phosphate [cytosol]
   Genes: CJ185_RS08000 and (CJ185_RS04420 or CJ185_RS08010 or CJ185_RS05675 or CJ185_RS04450) and CJ185_RS04425
   MetaNetX MNXR774

16. L-arganine reversible transport via proton symport (ARGt2r)
   L-arginine [extracellular space] + H+ [extracellular space] <=> L-arginine [cytosol] + H+ [cytosol]

17. L-asparagine reversible transport via proton symport (ASNt2r)
   L-asparagine [extracellular space] + H+ [extracellular space] <=> L-asparagine [cytosol] + H+ [cytosol]
   MetaNetX MNXR849

18. Calcium transport via proton antiport, irreversible (CAt4i)
   calcium(2+) [extracellular space] + H+ [cytosol] => calcium(2+) [cytosol] + H+ [extracellular space]
   MetaNetX MNXR1036

19. cadmium transport out via ABC system (CD2abc1), EC 3.6.3.3, 3.6.3.46
   ATP [cytosol] + Cadmium [cytosol] + H2O [cytosol] => ADP [cytosol] + Cadmium [extracellular space] + H+ [cytosol] + phosphate [cytosol]
   Genes: CJ185_RS01400 or CJ185_RS06165
   MetaNetX MNXR19981

20. cadmium transport out via antiport, reversible (CD2t6r)
   Cadmium [cytosol] + H+ [extracellular space] + potassium [extracellular space] <=> Cadmium [extracellular space] + H+ [cytosol] + potassium [cytosol]
   Genes: CJ185_RS08035
   MetaNetX MNXR79902

21. potassium transport via uniport reversible (facilitated diffusion) (Kt1r)
   potassium [extracellular space] <=> potassium [cytosol]
   MetaNetX MNXR3189

22. potassium proton antiporter irreversible (Kt3)
   H+ [extracellular space] + potassium [cytosol] => H+ [cytosol] + potassium [extracellular space]
   Genes: (CJ185_RS04235 or CJ185_RS01800) or (CJ185_RS01515 or CJ185_RS04230 or CJ185_RS01795 or CJ185_RS01520)

23. Zinc transport out via antiport (ZN2t4)
   H+ [extracellular space] + potassium [extracellular space] + Zinc [cytosol] <=> H+ [cytosol] + potassium [cytosol] + Zinc [extracellular space]
   Genes: CJ185_RS08035
   MetaNetX MNXR27629

24. zinc transport via ABC system (ZNabc), EC 3.6.3.5
   ATP [cytosol] + H2O [cytosol] + Zinc [extracellular space] => ADP [cytosol] + H+ [cytosol] + phosphate [cytosol] + Zinc [cytosol]
   Genes: (CJ185_RS06805 or CJ185_RS00290) and unknown gene and CJ185_RS00280
   MetaNetX MNXR5385

25. L-cysteinylglycine transport via ABC system (CGLYabc)
   ATP [cytosol] + L-cysteinylglycine [extracellular space] + H2O [cytosol] => ADP [cytosol] + L-cysteinylglycine [cytosol] + H+ [cytosol] + phosphate [cytosol]
   Genes: (CJ185_RS07025 or CJ185_RS06085) or CJ185_RS07030 or CJ185_RS05550 or CJ185_RS07020
   MetaNetX MNXR1130

26. choline transport via proton symport, reversible (CHLt2r)
   Choline [extracellular space] + H+ [extracellular space] <=> Choline [cytosol] + H+ [cytosol]
   Genes: CJ185_RS00145 or CJ185_RS02840
   MetaNetX MNXR1146

27. CO2 Transporter via Diffusion (CO2t)
   CO2 [extracellular space] <=> CO2 [cytosol]
   MetaNetX MNXR96810

28. cobalt transport in/out via permease (no H+) (COBALTt5)
   Co2+ [cytosol] <=> Co2+ [extracellular space]
   MetaNetX MNXR82021

29. cytosine transport inout via proton symporter (CSNt6)
   cytosine [extracellular space] + H+ [extracellular space] <=> cytosine [cytosol] + H+ [cytosol]
   Genes: CJ185_RS04180
   MetaNetX MNXR1308

30. D-Lactate Transport via Proton Symport (D_LACt2)
   H+ [extracellular space] + D-lactate [extracellular space] <=> H+ [cytosol] + D-lactate [cytosol]
   MetaNetX MNXR97838

31. Ethanolamine transport in via proton symport (ETHAt2)
   Ethanolamine [extracellular space] + H+ [extracellular space] => Ethanolamine [cytosol] + H+ [cytosol]
   Genes: CJ185_RS07975
   MetaNetX MNXR1925

32. ethanol reversible transport via proton symport (ETOHt2r)
   Ethanol [extracellular space] + H+ [extracellular space] <=> Ethanol [cytosol] + H+ [cytosol]

33. iron (II) transport via ABC system (FE2abc)
   ATP [cytosol] + Fe2+ [extracellular space] + H2O [cytosol] => ADP [cytosol] + Fe2+ [cytosol] + H+ [cytosol] + phosphate [cytosol]
   Genes: CJ185_RS07960
   MetaNetX MNXR2211

34. iron (III) transport via ABC system (FE3abc), EC 3.6.3.30
   ATP [cytosol] + Fe3+ [extracellular space] + H2O [cytosol] => ADP [cytosol] + Fe3+ [cytosol] + H+ [cytosol] + phosphate [cytosol]
   MetaNetX MNXR2227

35. Ferrichrome transport via ABC module (FECRMabc)
   ATP [cytosol] + Ferrichrome [extracellular space] + H2O [cytosol] => ADP [cytosol] + Ferrichrome [cytosol] + H+ [cytosol] + phosphate [cytosol]
   Genes: unknown gene and CJ185_RS01875 and unknown gene
   MetaNetX MNXR2233

36. Folate Transport via Proton Symport (FOLt)
   Folate [extracellular space] + H+ [extracellular space] <=> Folate [cytosol] + H+ [cytosol]
   MetaNetX MNXR99612

37. formate transport via diffusion (FORt)
   Formate [extracellular space] <=> Formate [cytosol]

38. D-fructose transport via PEP:Pyr PTS (FRUpts)
   D-Fructose [extracellular space] + Phosphoenolpyruvate [cytosol] => D-Fructose 1-phosphate [cytosol] + Pyruvate [cytosol]
   Genes: unknown gene and CJ185_RS04765 and unknown genes
   MetaNetX MNXR82881

39. fumarate irreversible transport via symport (FUMt2)
   Fumarate [extracellular space] + H+ [extracellular space] => Fumarate [cytosol] + H+ [cytosol]

40. Galactitol transport via PEP:Pyr PTS (GALTpts)
   galactitol [extracellular space] + Phosphoenolpyruvate [cytosol] => Galactitol 1-phosphate [cytosol] + Pyruvate [cytosol]
   Genes: unknown gene and CJ185_RS04765 and unknown genes
   MetaNetX MNXR2532

41. D-galactose transport via ABC system (GALabc), EC 3.6.3.17
   ATP [cytosol] + D-Galactose [extracellular space] + H2O [cytosol] => ADP [cytosol] + D-Galactose [cytosol] + H+ [cytosol] + phosphate [cytosol]
   MetaNetX MNXR50923

42. D-glucosamine transport via PEP:Pyr PTS (GAMpts)
   D-Glucosamine [extracellular space] + Phosphoenolpyruvate [cytosol] => D-Glucosamine 6-phosphate [cytosol] + Pyruvate [cytosol]
   Genes: CJ185_RS04765 and unknown gene
   MetaNetX MNXR2545

43. D-glucose transport via ABC system (GLCabc), EC 3.6.3.17
   ATP [cytosol] + D-glucose [extracellular space] + H2O [cytosol] => ADP [cytosol] + D-glucose [cytosol] + H+ [cytosol] + phosphate [cytosol]
   Genes: (CJ185_RS04420 or CJ185_RS04450 or CJ185_RS05675 or CJ185_RS08010) and CJ185_RS04425 and CJ185_RS08000
   MetaNetX MNXR93922

44. D-glucose transport via PEP:Pyr PTS (GLCpts)
   D-glucose [extracellular space] + Phosphoenolpyruvate [cytosol] => D-Glucose 6-phosphate [cytosol] + Pyruvate [cytosol]
   Genes: CJ185_RS04765 and unknown genes
   MetaNetX MNXR93928

45. D-glucose transport in via proton symport (GLCt2)
   D-glucose [extracellular space] + H+ [extracellular space] => D-glucose [cytosol] + H+ [cytosol]
   Genes: CJ185_RS03625
   MetaNetX MNXR93933

46. L-glutamine reversible transport via proton symport (GLNt2r)
   L-glutamine [extracellular space] + H+ [extracellular space] <=> L-glutamine [cytosol] + H+ [cytosol]

47. Glycyl-L-asparagine transport via ABC system (GLYASNabc)
   ATP [cytosol] + Glycyl-L-asparagine [extracellular space] + H2O [cytosol] => ADP [cytosol] + Glycyl-L-asparagine [cytosol] + H+ [cytosol] + phosphate [cytosol]
   Genes: (CJ185_RS07025 or CJ185_RS06085) or CJ185_RS07030 or CJ185_RS05550 or CJ185_RS07020
   MetaNetX MNXR66738

48. Glycyl-L-aspartate transport via ABC system (GLYASPabc)
   ATP [cytosol] + Glycyl-L-aspartate [extracellular space] + H2O [cytosol] => ADP [cytosol] + Glycyl-L-aspartate [cytosol] + H+ [cytosol] + phosphate [cytosol]
   Genes: (CJ185_RS07025 or CJ185_RS06085) or CJ185_RS07030 or CJ185_RS05550 or CJ185_RS07020
   MetaNetX MNXR66732

49. Glycine betaine transport via ABC system (GLYBabc)
   ATP [cytosol] + glycine betaine [extracellular space] + H2O [cytosol] => ADP [cytosol] + glycine betaine [cytosol] + H+ [cytosol] + phosphate [cytosol]
   Genes: CJ185_RS07855 or CJ185_RS07870 or CJ185_RS07865
   MetaNetX MNXR2744

50. sn-Glycerol 3-phosphate transport via ABC system (GLYC3Pabc), EC 3.6.3.20
   ATP [cytosol] + Glycerol 3-phosphate [extracellular space] + H2O [cytosol] => ADP [cytosol] + Glycerol 3-phosphate [cytosol] + H+ [cytosol] + phosphate [cytosol]
   Genes: CJ185_RS04955 or CJ185_RS04960 or CJ185_RS04965 or CJ185_RS04970
   MetaNetX MNXR2750

51. glycerol-3-phosphate transport in via proton symport irreversible (GLYC3Pti)
   Glycerol 3-phosphate [extracellular space] + H+ [extracellular space] => Glycerol 3-phosphate [cytosol] + H+ [cytosol]
   Genes: CJ185_RS01430

52. Gly-Cys ABC transporter (GLYCYSabc)
   ATP [cytosol] + Gly-Cys [extracellular space] + H2O [cytosol] => ADP [cytosol] + Gly-Cys [cytosol] + H+ [cytosol] + phosphate [cytosol]
   Genes: (CJ185_RS06085 or CJ185_RS07025) or CJ185_RS07030 or CJ185_RS05550 or CJ185_RS07020
   MetaNetX MNXR29608

53. Glycyl-L-glutamine transport via ABC system (GLYGLNabc)
   ATP [cytosol] + Glycyl-L-glutamine [extracellular space] + H2O [cytosol] => ADP [cytosol] + Glycyl-L-glutamine [cytosol] + H+ [cytosol] + phosphate [cytosol]
   Genes: (CJ185_RS06085 or CJ185_RS07025) or CJ185_RS07030 or CJ185_RS05550 or CJ185_RS07020
   MetaNetX MNXR66739

54. Glycyl-L-glutamate transport via ABC system (GLYGLUabc)
   ATP [cytosol] + Glycyl-L-glutamate [extracellular space] + H2O [cytosol] => ADP [cytosol] + Glycyl-L-glutamate [cytosol] + H+ [cytosol] + phosphate [cytosol]
   Genes: (CJ185_RS07025 or CJ185_RS06085) or CJ185_RS07030 or CJ185_RS05550 or CJ185_RS07020
   MetaNetX MNXR66729

55. Transport of Glycylleucine by the Apical Pept1 Amino Acid Transporters (GLYLEUPEPT1tc)
   Glycylleucine [extracellular space] + H+ [extracellular space] => Glycylleucine [cytosol] + H+ [cytosol]
   Genes: (CJ185_RS07025 or CJ185_RS06085) or CJ185_RS07030 or CJ185_RS05550 or CJ185_RS07020
   MetaNetX MNXR100350

56. Glycyl-L-methionine transport via ABC system (GLYMETabc)
   ATP [cytosol] + Glycyl-L-methionine [extracellular space] + H2O [cytosol] => ADP [cytosol] + Glycyl-L-methionine [cytosol] + H+ [cytosol] + phosphate [cytosol]
   Genes: (CJ185_RS07025 or CJ185_RS06085) or CJ185_RS07030 or CJ185_RS05550 or CJ185_RS07020
   MetaNetX MNXR66730

57. Glycyl-L-phenylalanine transport via ABC system (GLYPHEabc)
   ATP [cytosol] + Glycylphenylalanine [extracellular space] + H2O [cytosol] => ADP [cytosol] + Glycylphenylalanine [cytosol] + H+ [cytosol] + phosphate [cytosol]
   Genes: (CJ185_RS07025 or CJ185_RS06085) or CJ185_RS07030 or CJ185_RS05550 or CJ185_RS07020
   MetaNetX MNXR29610

58. Glycyl-L-proline transport via ABC system (GLYPROabc)
   ATP [cytosol] + Glycylproline [extracellular space] + H2O [cytosol] => ADP [cytosol] + Glycylproline [cytosol] + H+ [cytosol] + phosphate [cytosol]
   Genes: (CJ185_RS07025 or CJ185_RS06085) or CJ185_RS07030 or CJ185_RS05550 or CJ185_RS07020
   MetaNetX MNXR27780

59. Glycyl-L-tyrosine transport via ABC system (GLYTYRabc)
   ATP [cytosol] + Glycyl-L-tyrosine [extracellular space] + H2O [cytosol] => ADP [cytosol] + Glycyl-L-tyrosine [cytosol] + H+ [cytosol] + phosphate [cytosol]
   Genes: (CJ185_RS06085 or CJ185_RS07025) or CJ185_RS07030 or CJ185_RS05550 or CJ185_RS07020
   MetaNetX MNXR29611

60. glycine reversible transport via sodium symport (GLYt4r)
   Glycine [extracellular space] + Sodium [extracellular space] <=> Glycine [cytosol] + Sodium [cytosol]
   Genes: CJ185_RS08115
   MetaNetX MNXR2779

61. H2O Transport via Diffusion (H2Ot)
   H2O [extracellular space] <=> H2O [cytosol]
   MetaNetX MNXR98641

62. Heme transport via ABC system (HEMEti), EC 3.6.3.41
   ATP [cytosol] + H2O [cytosol] + Protoheme [extracellular space] => ADP [cytosol] + H+ [cytosol] + Protoheme [cytosol] + phosphate [cytosol]
   MetaNetX MNXR76153

63. Mercury (Hg+2) ABC transporter (HG2abc)
   ATP [cytosol] + H2O [cytosol] + Hg2+ [cytosol] => ADP [cytosol] + H+ [cytosol] + Hg2+ [extracellular space] + phosphate [cytosol]
   Genes: CJ185_RS01400 or CJ185_RS06165
   MetaNetX MNXR2956

64. Hypoxanthine Transport (HYXNt)
   Hypoxanthine [extracellular space] <=> Hypoxanthine [cytosol]
   Genes: CJ185_RS09460
   MetaNetX MNXR100749

65. L-isoleucine reversible transport via proton symport (ILEt2r)
   H+ [extracellular space] + L-isoleucine [extracellular space] <=> H+ [cytosol] + L-isoleucine [cytosol]
   Genes: CJ185_RS06120
   MetaNetX MNXR3095

66. Transport of Inositol via Proton Symport (INSTt2r), EC 2.6.1.42
   H+ [extracellular space] + myo-inositol [extracellular space] <=> H+ [cytosol] + myo-inositol [cytosol]
   Genes: CJ185_RS04370
   MetaNetX MNXR3112

67. L-leucine reversible transport via proton symport (LEUt2r)
   H+ [extracellular space] + L-leucine [extracellular space] <=> H+ [cytosol] + L-leucine [cytosol]
   Genes: CJ185_RS06120
   MetaNetX MNXR3223

68. L-lysine reversible transport via proton symport (LYSt2r)
   H+ [extracellular space] + L-lysine [extracellular space] <=> H+ [cytosol] + L-lysine [cytosol]
   Genes: CJ185_RS06020
   MetaNetX MNXR3355

69. L-Lactate Reversible Transport via Proton Symport (L_LACt2r)
   H+ [extracellular space] + L-lactate [extracellular space] <=> H+ [cytosol] + L-lactate [cytosol]
   Genes: CJ185_RS00695
   MetaNetX MNXR101277

70. maltohexaose transport via ABC system (MALTHXabc)
   ATP [cytosol] + H2O [cytosol] + Maltohexaose [extracellular space] => ADP [cytosol] + H+ [cytosol] + Maltohexaose [cytosol] + phosphate [cytosol]
   Genes: CJ185_RS04835 or (CJ185_RS04550 or CJ185_RS04830) or CJ185_RS04495 or CJ185_RS04840
   MetaNetX MNXR55687

71. Maltotriose transport via ABC system (MALTTRabc), EC 3.6.3
   ATP [cytosol] + H2O [cytosol] + maltotriose [extracellular space] => ADP [cytosol] + H+ [cytosol] + maltotriose [cytosol] + phosphate [cytosol]
   Genes: (CJ185_RS04550 or CJ185_RS04830) and CJ185_RS04840 and CJ185_RS04495 and CJ185_RS04835
   MetaNetX MNXR55689

72. maltose transport via ABC system (MALTabc), EC 3.6.3.19
   ATP [cytosol] + H2O [cytosol] + Maltose [extracellular space] => ADP [cytosol] + H+ [cytosol] + Maltose [cytosol] + phosphate [cytosol]
   Genes: CJ185_RS04495 or (CJ185_RS08000 and CJ185_RS04425 and (CJ185_RS04420 or CJ185_RS08010 or CJ185_RS04450 or CJ185_RS05675)) or ((CJ185_RS04550 or CJ185_RS04830) and CJ185_RS04840 and CJ185_RS04835)
   MetaNetX MNXR3403

73. maltose transport via PEP:Pyr PTS (MALTpts)
   Maltose [extracellular space] + Phosphoenolpyruvate [cytosol] => Maltose 6-phosphate [cytosol] + Pyruvate [cytosol]
   Genes: unknown genes and CJ185_RS04765
   MetaNetX MNXR3404

74. L-methionyl-L-alanine transport via ABC system (METALAabc)
   ATP [cytosol] + H2O [cytosol] + L-methionyl-L-alanine [extracellular space] => ADP [cytosol] + H+ [cytosol] + L-methionyl-L-alanine [cytosol] + phosphate [cytosol]
   Genes: (CJ185_RS06085 or CJ185_RS07025) or CJ185_RS07030 or CJ185_RS05550 or CJ185_RS07020
   MetaNetX MNXR79907

75. D-methionine transport via ABC system (METDabc)
   ATP [cytosol] + H2O [cytosol] + D-Methionine [extracellular space] => ADP [cytosol] + H+ [cytosol] + D-Methionine [cytosol] + phosphate [cytosol]
   Genes: CJ185_RS05280 and CJ185_RS05275 and unknown gene
   MetaNetX MNXR3489

76. L-methionine S-oxide transport via ABC system (METSOX1abc)
   ATP [cytosol] + H2O [cytosol] + L-Methionine Sulfoxide [extracellular space] => ADP [cytosol] + H+ [cytosol] + L-Methionine Sulfoxide [cytosol] + phosphate [cytosol]
   Genes: CJ185_RS05280 and unknown gene and CJ185_RS05275
   MetaNetX MNXR3496

77. L-methionine R-oxide transport via ABC system (METSOX2abc)
   ATP [cytosol] + H2O [cytosol] + L-methionine-R-sulfoxide [extracellular space] => ADP [cytosol] + H+ [cytosol] + L-methionine-R-sulfoxide [cytosol] + phosphate [cytosol]
   Genes: CJ185_RS05280 and CJ185_RS05275 and unknown gene
   MetaNetX MNXR27805

78. L-methionine transport via ABC system (METabc)
   ATP [cytosol] + H2O [cytosol] + L-methionine [extracellular space] => ADP [cytosol] + H+ [cytosol] + L-methionine [cytosol] + phosphate [cytosol]
   Genes: CJ185_RS05275 and unknown gene and CJ185_RS05280
   MetaNetX MNXR3503

79. magnesium transport via ABC system (MG2abc), EC 3.6.3.2
   ATP [cytosol] + H2O [cytosol] + magnesium [extracellular space] => ADP [cytosol] + H+ [cytosol] + magnesium [cytosol] + phosphate [cytosol]
   MetaNetX MNXR3513

80. Menaquinone secretion (menaquinone 7) (MK7te)
   Menaquinone 7 [extracellular space] => Menaquinone 7 [cytosol]
   MetaNetX MNXR80882

81. mannitol transport via PEP:Pyr PTS (MNLpts)
   D-Mannitol [extracellular space] + Phosphoenolpyruvate [cytosol] => D-Mannitol 1-phosphate [cytosol] + Pyruvate [cytosol]
   Genes: unknown gene and CJ185_RS04765 and unknown genes
   MetaNetX MNXR38088

82. manganese transport via ABC system (MNabc), EC 3.6.3.35
   ATP [cytosol] + H2O [cytosol] + Mn2+ [extracellular space] => ADP [cytosol] + H+ [cytosol] + Mn2+ [cytosol] + phosphate [cytosol]
   Genes: CJ185_RS00135 and CJ185_RS00130 and unknown gene and CJ185_RS00140
   MetaNetX MNXR19986

83. manganese transport in via proton symport (MNt2)
   H+ [extracellular space] + Mn2+ [extracellular space] => H+ [cytosol] + Mn2+ [cytosol]
   Genes: CJ185_RS07875
   MetaNetX MNXR69476

84. Nicotinic acid transport by proton symport reversible (NACt2r)
   H+ [cytosol] + Nicotinate [cytosol] <=> H+ [extracellular space] + Nicotinate [extracellular space]

85. Sodium Proton Antiporter (H:Na Is 1:1) (NAt3_1)
   H+ [extracellular space] + Sodium [cytosol] <=> H+ [cytosol] + Sodium [extracellular space]
   Genes: CJ185_RS07255
   MetaNetX MNXR101803

86. Transport of Ammonium ion (NH4tb), EC 3.2.1.18
   Ammonium [extracellular space] <=> Ammonium [cytosol]
   MetaNetX MNXR82602

87. O2 transport in via diffusion (O2t5i)
   O2 [extracellular space] => O2 [cytosol]

88. Octadecanoate transport via proton symport (OCDCAt2)
   H+ [extracellular space] + octadecanoate (n-C18:0) [extracellular space] => H+ [cytosol] + octadecanoate (n-C18:0) [cytosol]
   MetaNetX MNXR3943

89. Lead (Pb+2) ABC transporter (PBt)
   ATP [cytosol] + H2O [cytosol] + Lead [cytosol] => ADP [cytosol] + H+ [cytosol] + Lead [extracellular space] + phosphate [cytosol]
   Genes: CJ185_RS06165 or CJ185_RS01400
   MetaNetX MNXR94339

90. L-phenylalanine reversible transport via proton symport (PHEt2r)
   H+ [extracellular space] + L-phenylalanine [extracellular space] <=> H+ [cytosol] + L-phenylalanine [cytosol]
   MetaNetX MNXR29122

91. phosphate transport via ABC system (PIabc), EC 3.6.3.27
   ATP [cytosol] + H2O [cytosol] + phosphate [extracellular space] => ADP [cytosol] + H+ [cytosol] + 2 phosphate [cytosol]
   Genes: CJ185_RS07890 and CJ185_RS07895 and CJ185_RS07900 and CJ185_RS07885
   MetaNetX MNXR4293

92. Transport of Orthophosphate (PIt6b), EC 3.2.1.18
   H+ [extracellular space] + phosphate [extracellular space] <=> H+ [cytosol] + phosphate [cytosol]
   Genes: CJ185_RS07910
   MetaNetX MNXR4295

93. Diphosphate export via proton symport (PPIt2e)
   H+ [cytosol] + Diphosphate [cytosol] => H+ [extracellular space] + Diphosphate [extracellular space]
   Genes: CJ185_RS07910
   MetaNetX MNXR29077

94. Transport of Proline via Pat4 (PROPAT4te)
   L-proline [extracellular space] <=> L-proline [cytosol]
   Genes: CJ185_RS00100
   MetaNetX MNXR4457

95. L-proline transport via ABC system (PROabc)
   ATP [cytosol] + H2O [cytosol] + L-proline [extracellular space] => ADP [cytosol] + H+ [cytosol] + phosphate [cytosol] + L-proline [cytosol]
   Genes: CJ185_RS07855 or CJ185_RS07870
   MetaNetX MNXR4453

96. L proline transport in via proton symport (PROt2)
   H+ [extracellular space] + L-proline [extracellular space] => H+ [cytosol] + L-proline [cytosol]
   Genes: CJ185_RS00100

97. Na+/Proline-L Symporter (PROt4)
   Sodium [extracellular space] + L-proline [extracellular space] => Sodium [cytosol] + L-proline [cytosol]
   Genes: CJ185_RS04860
   MetaNetX MNXR103197

98. riboflavin transport in via proton symport reversible (RIBFLVt2r)
   H+ [extracellular space] + Riboflavin [extracellular space] <=> H+ [cytosol] + Riboflavin [cytosol]
   MetaNetX MNXR4624

99. salicin transport via PEP:Pyr PTS (SALCpts)
   Phosphoenolpyruvate [cytosol] + Salicin [extracellular space] => Pyruvate [cytosol] + Salicin 6-phosphate [cytosol]
   Genes: unknown genes and CJ185_RS04765 and unknown genes
   MetaNetX MNXR55898

100. D sorbitol transport via PEPPyr PTS (SBTpts)
   Phosphoenolpyruvate [cytosol] + D-glucitol [extracellular space] => Pyruvate [cytosol] + D-Sorbitol 6-phosphate [cytosol]
   Genes: unknown gene and CJ185_RS04765 and unknown genes
   MetaNetX MNXR4785

101. L-serine reversible transport via proton symport (SERt2r)
   H+ [extracellular space] + L-serine [extracellular space] <=> H+ [cytosol] + L-serine [cytosol]
   MetaNetX MNXR104352

102. Siroheme transport via ABC system (SHEMEabc)
   ATP [cytosol] + H2O [cytosol] + Siroheme [extracellular space] => ADP [cytosol] + H+ [cytosol] + phosphate [cytosol] + Siroheme [cytosol]

103. sulfate transport in via proton symport (SO4t2)
   H+ [extracellular space] + sulfate [extracellular space] <=> H+ [cytosol] + sulfate [cytosol]
   Genes: CJ185_RS07610
   MetaNetX MNXR4870

104. spermidine transport via ABC system (SPMDabc), EC 3.6.3.31
   ATP [cytosol] + H2O [cytosol] + Spermidine [extracellular space] => ADP [cytosol] + H+ [cytosol] + phosphate [cytosol] + Spermidine [cytosol]
   MetaNetX MNXR29075

105. succinate transport via proton symport (SUCCt2r)
   H+ [extracellular space] + Succinate [extracellular space] <=> H+ [cytosol] + Succinate [cytosol]
   MetaNetX MNXR4949

106. sucrose transport via PEP:Pyr PTS (SUCpts), EC 2.7.1.69
   Phosphoenolpyruvate [cytosol] + Sucrose [extracellular space] => Pyruvate [cytosol] + Sucrose 6-phosphate [cytosol]
   Genes: unknown genes and CJ185_RS04765
   MetaNetX MNXR4963

107. thiamine transport via ABC system (THMabc)
   ATP [cytosol] + H2O [cytosol] + Thiamin [extracellular space] => ADP [cytosol] + H+ [cytosol] + phosphate [cytosol] + Thiamin [cytosol]
   Genes: CJ185_RS04740 and CJ185_RS04745 and CJ185_RS04750
   MetaNetX MNXR5051

108. Thiamine Transport in via Proton Antiport (THMt3)
   H+ [cytosol] + Thiamin [extracellular space] <=> H+ [extracellular space] + Thiamin [cytosol]
   Genes: CJ185_RS04180
   MetaNetX MNXR104829

109. trehalose transport via PEP:Pyr PTS (TREpts), EC 2.7.1.69
   Phosphoenolpyruvate [cytosol] + Trehalose [extracellular space] => Pyruvate [cytosol] + alpha,alpha-Trehalose 6-phosphate [cytosol]
   Genes: unknown genes and CJ185_RS04765 and unknown gene
   MetaNetX MNXR5126

110. L-tryptophan reversible transport via proton symport (TRPt2r)
   H+ [extracellular space] + L-tryptophan [extracellular space] <=> H+ [cytosol] + L-tryptophan [cytosol]
   MetaNetX MNXR5145

111. L-tyrosine reversible transport via proton symport (TYRt2r)
   H+ [extracellular space] + L-tyrosine [extracellular space] <=> H+ [cytosol] + L-tyrosine [cytosol]
   MetaNetX MNXR5180

112. uracil transport in via proton symport reversible (URAt2r)
   H+ [extracellular space] + uracil [extracellular space] <=> H+ [cytosol] + uracil [cytosol]
   Genes: CJ185_RS04180 or CJ185_RS06390
   MetaNetX MNXR5294

113. L-valine reversible transport via proton symport (VALt2r)
   H+ [extracellular space] + L-valine [extracellular space] <=> H+ [cytosol] + L-valine [cytosol]
   Genes: CJ185_RS06120
   MetaNetX MNXR5323

114. Major Facilitator(MFS) TCDB:2.A.1.14.6 (r2137)
   Chloride [extracellular space] <=> Chloride [cytosol]
   MetaNetX MNXR1218

115. Copper transport via ABC system (Cuabc), EC 3.6.3.4
   ATP [cytosol] + Cu2+ [extracellular space] + H2O [cytosol] => ADP [cytosol] + Cu2+ [cytosol] + H+ [cytosol] + phosphate [cytosol]
   Genes: CJ185_RS06165 or CJ185_RS01400
   MetaNetX MNXR19990

116. Copper export via ATPase (Cut1), EC 3.6.3, 3.6.3.4
   ATP [cytosol] + Cu2+ [cytosol] + H2O [cytosol] => ADP [cytosol] + Cu2+ [extracellular space] + H+ [cytosol] + phosphate [cytosol]
   Genes: CJ185_RS06165 or CJ185_RS01400
   MetaNetX MNXR19990

117. glucose/mannose:H+ permease (D_GLUMANt)
   D-Glutamate [extracellular space] + H+ [cytosol] + D-Mannose [cytosol] <=> D-Glutamate [cytosol] + H+ [extracellular space] + D-Mannose [extracellular space]
   Genes: CJ185_RS03625

118. D-mannose transport via PEP:Pyr PTS (MANpts)
   D-Mannose [extracellular space] + Phosphoenolpyruvate [cytosol] => D-Mannose 6-phosphate [cytosol] + Pyruvate [cytosol]
   Genes: unknown genes and CJ185_RS04765 and unknown gene
   MetaNetX MNXR3429

119. D-mannose transport in via proton symport reversible (MANt2r)
   H+ [extracellular space] + D-Mannose [extracellular space] <=> H+ [cytosol] + D-Mannose [cytosol]
   Genes: CJ185_RS03625
   MetaNetX MNXR3431